10093 (GEMsforTrophicLevels): Drug metabolism (part 1 of 4)
Organism: Mus pahari
559 reactions and 62 genes.

1. glucuronidation of 1-hydroxy ibuprofen (1HIBUP_SGLUhep), EC 2.4.1.17
   UDP-glucuronate + 1-hydroxy S-ibuprofen → UDP + 1-hydroxy S-ibuprofen-glucuronide  (endoplasmic reticulum)
   Genes: MGP_PahariEiJ_G0027629 or MGP_PahariEiJ_G0027630
   Evidence: PMID 9515184

2. 1HIBUPGLUitr
   1-hydroxy S-ibuprofen-glucuronide [endoplasmic reticulum] ⇌ 1-hydroxy S-ibuprofen-glucuronide [cytosol]

3. release of 1-hydroxy S-ibuprofen-glucuronide into hepatic vein (1HIBUPGLUC_Sthv)
   1-hydroxy S-ibuprofen-glucuronide [cytosol] ⇌ 1-hydroxy S-ibuprofen-glucuronide [extracellular]
   Evidence: PMID 9515184

4. uptake of 1-OH-midazolam-glucuronide into hepatocytes (1HMDZGLUChc)
   1'-OH-midazolam-glucuronide [extracellular] ⇌ 1'-OH-midazolam-glucuronide [cytosol]
   Evidence: PMID 17498391

5. 1HMDGLUCitr
   1'-OH-midazolam-glucuronide [endoplasmic reticulum] ⇌ 1'-OH-midazolam-glucuronide [cytosol]

6. beta oxidation of 3-S-hydroxy-pravastatin-CoA to tatranor-CoA derivative in hepatocytes, mitochondria (3HPVSTETCOAhcm), EC 1.3.99.-, 4.2.1.17, 1.1.1.211, 2.3.1.16
   2 CoA + 2 FAD + 2 H2O + 2 NAD+ + 3'-S-hydroxy-pravastatin-CoA → 2 acetyl-CoA + 2 FADH2 + 2 H+ + 2 NADH + O2 + 3'-S-hydroxy-pravastatin-tetranor-CoA  (mitochondria)
   Genes: Acadvl [MGP_PahariEiJ_G0017745] or Hadhb [MGP_PahariEiJ_G0029328] or Hadha [MGP_PahariEiJ_G0029329]
   Evidence: PMID 1680649

7. 3HPVSTETCOAitm
   3'-S-hydroxy-pravastatin-tetranor-CoA [mitochondria] ⇌ 3'-S-hydroxy-pravastatin-tetranor-CoA [cytosol]

8. 3HPVSTETCOAitx
   3'-S-hydroxy-pravastatin-tetranor-CoA [peroxisome] ⇌ 3'-S-hydroxy-pravastatin-tetranor-CoA [cytosol]

9. 3HPVSTEThc
   H2O + 3'-S-hydroxy-pravastatin-tetranor-CoA → CoA + H+ + 3'-S-hydroxy-pravastatin-tetranor  (cytosol)

10. efflux of 3-S-hydroxy-pravastatin-tetranor into bile (3HPVSTETteb)
   ATP [cytosol] + H2O [cytosol] + 3'-S-hydroxy-pravastatin-tetranor [cytosol] → ADP [cytosol] + H+ [cytosol] + Pi [cytosol] + 3'-S-hydroxy-pravastatin-tetranor [extracellular]
   Genes: Abcc2 [MGP_PahariEiJ_G0014476] or MGP_PahariEiJ_G0017261 or Abcb11 [MGP_PahariEiJ_G0025071]
   Evidence: PMID 16714062, 17177112

11. exit of 3-S-hydroxy-pravastatin-tetranor into hepatic vein (3HPVSTETtev)
   3'-S-hydroxy-pravastatin-tetranor [cytosol] ⇌ 3'-S-hydroxy-pravastatin-tetranor [extracellular]
   Evidence: PMID 1680649, 11192473, 9804052, 16714062, 18563955

12. formation of 3-methoxy-acetaminophen in hepatocytes (3MEACMPhc)
   SAM + 3-hydroxy-acetaminophen → H+ + SAH + 3-methoxy-acetaminophen  (cytosol)
   Evidence: PMID 6705983, 3936286, 12418493

13. sulphation of 3-methoxy-acetaminophen in hepatocytes (S3MEACMPhc)
   PAPS + SAH + 3-methoxy-acetaminophen → PAP + SAM + sulphate-conjugate-3-methoxy-acetaminophen  (cytosol)
   Evidence: PMID 1026559, 11215692

14. PAPitr
   PAP [endoplasmic reticulum] ⇌ PAP [cytosol]

15. efflux of sulphate-conjugate-3-methoxy-acetaminophen into hepatic vein (S3MEACMPtev)
   ATP [cytosol] + H2O [cytosol] + sulphate-conjugate-3-methoxy-acetaminophen [cytosol] → ADP [cytosol] + H+ [cytosol] + Pi [cytosol] + sulphate-conjugate-3-methoxy-acetaminophen [extracellular]
   Evidence: PMID 1026559, 11215692

16. 3MEACMPitr
   3-methoxy-acetaminophen [cytosol] ⇌ 3-methoxy-acetaminophen [endoplasmic reticulum]

17. glucuronidation of 3-methoxy-acetaminophen in hepatocytes (GLC3MEACPhr), EC 2.4.1.17
   SAH + UDP-glucuronate + 3-methoxy-acetaminophen → SAM + UDP + glucuronide-conjugate of 3-methoxy-acetaminophen  (endoplasmic reticulum)
   Genes: MGP_PahariEiJ_G0027626 or MGP_PahariEiJ_G0027627 or MGP_PahariEiJ_G0027628 or MGP_PahariEiJ_G0027629 or MGP_PahariEiJ_G0027632
   Evidence: PMID 1026559, 11215692

18. GLC3MEACPitr
   glucuronide-conjugate of 3-methoxy-acetaminophen [cytosol] ⇌ glucuronide-conjugate of 3-methoxy-acetaminophen [endoplasmic reticulum]

19. efflux of 3-OH-acetaminophen into hepatic vein (3OHACMPtev)
   ATP [cytosol] + H2O [cytosol] + 3-hydroxy-acetaminophen [cytosol] → ADP [cytosol] + H+ [cytosol] + Pi [cytosol] + 3-hydroxy-acetaminophen [extracellular]
   Evidence: PMID 1026559, 11215692

20. oxidation of 3-alpha-iso-pravastatin to 5,6-epoxy-3-alpha-iso-pravastatin in hepatocytes (56EPPVShc), EC 1.14.13.-
   H+ + NADPH + O2 + 3-alpha-iso-pravastatin → H2O + NADP+ + 5,6-epoxy-3-alpha-iso-pravastatin  (endoplasmic reticulum)
   Genes: LOC110313181 [MGP_PahariEiJ_G0024471] or LOC110312811 [MGP_PahariEiJ_G0024587] or MGP_PahariEiJ_G0024588 or MGP_PahariEiJ_G0024589
   Evidence: PMID 9929499, 1680649, 9804052, 11192474

21. 56EPPVSitr
   5,6-epoxy-3-alpha-iso-pravastatin [endoplasmic reticulum] ⇌ 5,6-epoxy-3-alpha-iso-pravastatin [cytosol]

22. efflux of 5,6-epoxy-3-alpha-iso-pravastatin into bile (56EPPVSteb)
   ATP [cytosol] + H2O [cytosol] + 5,6-epoxy-3-alpha-iso-pravastatin [cytosol] → ADP [cytosol] + H+ [cytosol] + Pi [cytosol] + 5,6-epoxy-3-alpha-iso-pravastatin [extracellular]
   Genes: Abcc2 [MGP_PahariEiJ_G0014476] or MGP_PahariEiJ_G0017261 or Abcb11 [MGP_PahariEiJ_G0025071]
   Evidence: PMID 16714062, 17177112

23. exit of 5,6-epoxy-3-alpha-iso-pravastatin into hepatic vein (56EPPVStev)
   5,6-epoxy-3-alpha-iso-pravastatin [cytosol] ⇌ 5,6-epoxy-3-alpha-iso-pravastatin [extracellular]
   Evidence: PMID 1680649, 11192473, 9804052, 16714062, 18563955

24. exit of 5-hydroxy-fluvastatin-glucuronide into hepatic vein for excretion in urine (5OHFVSGLUtev)
   5-hydroxy-fluvastatin-glucuronide [cytosol] ⇌ 5-hydroxy-fluvastatin-glucuronide [extracellular]
   Evidence: PMID 8104114, 11368292

25. conversion of 6-beta-carboxy simvastatin lactone to acid form (6CSMVACIDhep), EC 3.1.1.2
   H2O + 6'-beta-carboxy-simvastatin-lactone form → H+ + 6'-beta-carboxy-simvastatin-acid form  (cytosol)
   Genes: Pon3 [MGP_PahariEiJ_G0021837]
   Evidence: PMID 1976071, 9321523

26. efflux of 6-beta-carboxy-simvastatin-acid form into bile (6CSMVACIDteb)
   ATP [cytosol] + H2O [cytosol] + 6'-beta-carboxy-simvastatin-acid form [cytosol] → ADP [cytosol] + H+ [cytosol] + Pi [cytosol] + 6'-beta-carboxy-simvastatin-acid form [extracellular]
   Evidence: PMID 19482594, 16321621, 15497697

27. uptake of 6-beta-hydroxy-lovastatin by hepatocytes (6HLVSTthep)
   6'-beta-hydroxy-lovastatin lactone form [extracellular] ⇌ 6'-beta-hydroxy-lovastatin lactone form [cytosol]
   Evidence: PMID 16714062, 19785645

28. conversion of lactone form of 6-beta-hydroxy-lovastatin to acid form (6HLVSTAChep), EC 3.1.1.2
   H2O + 6'-beta-hydroxy-lovastatin lactone form → H+ + 6'-beta-hydroxy-lovastatin-acid form  (cytosol)
   Genes: Pon3 [MGP_PahariEiJ_G0021837]
   Evidence: PMID 7905377

29. acid catalyzed rearrangement of 6-beta-hydroxy-lovastatin-acid form (ISOLVSTAChep)
   6'-beta-hydroxy-lovastatin-acid form → 3'-hydroxy-iso-delta-4',5'-hydroxy acid form of lovastatin  (cytosol)
   Evidence: PMID 7905377

30. release of 3-hydroxy-iso-delta-4,5-hydroxy acid form of lovastatin into bile (ISOLVSTtbc)
   ATP [cytosol] + H2O [cytosol] + 3'-hydroxy-iso-delta-4',5'-hydroxy acid form of lovastatin [cytosol] → ADP [cytosol] + H+ [cytosol] + Pi [cytosol] + 3'-hydroxy-iso-delta-4',5'-hydroxy acid form of lovastatin [extracellular]
   Genes: Abcb1 [MGP_PahariEiJ_G0021731] or LOC110315904 [MGP_PahariEiJ_G0021732]

31. 6HLVSTACIDitr
   6'-beta-hydroxy-lovastatin-acid form [endoplasmic reticulum] ⇌ 6'-beta-hydroxy-lovastatin-acid form [cytosol]

32. 6HLVSTitr
   6'-beta-hydroxy-lovastatin lactone form [endoplasmic reticulum] ⇌ 6'-beta-hydroxy-lovastatin lactone form [cytosol]

33. conversion of 6-beta-hydroxy-methyl simvastatin lactone to acid form (6HMSMVACIDhep), EC 3.1.1.2
   H2O + 6'-beta-hydroxy-methyl-simvastatin-lactone form → H+ + 6'-beta-hydroxy-methyl-simvastatin-acid form  (cytosol)
   Genes: Pon3 [MGP_PahariEiJ_G0021837]
   Evidence: PMID 1976071, 9321523

34. efflux of 6-beta-hydroxy-methyl-simvastatin-acid into bile (6HMSMVACIDteb)
   ATP [cytosol] + H2O [cytosol] + 6'-beta-hydroxy-methyl-simvastatin-acid form [cytosol] → ADP [cytosol] + H+ [cytosol] + Pi [cytosol] + 6'-beta-hydroxy-methyl-simvastatin-acid form [extracellular]
   Evidence: PMID 19482594, 16321621, 15497697

35. uptake of 6-exomethylene-lovastatin by hepatocytes (6MELVSTthep)
   6'-exomethylene-lovastatin lactone form [extracellular] ⇌ 6'-exomethylene-lovastatin lactone form [cytosol]
   Evidence: PMID 16714062, 19785645

36. conversion of lactone form of 6-exomethylene-lovastatin to acid form (6MELACAChep), EC 3.1.1.2
   H2O + 6'-exomethylene-lovastatin lactone form → H+ + 6'-exomethylene-lovastatin-acid form  (cytosol)
   Genes: Pon3 [MGP_PahariEiJ_G0021837]
   Evidence: PMID 9929499, 15772423, 1929403

37. release of 6-exomethylene-lovastatin-acid form into bile (6MELVACtbc)
   ATP [cytosol] + H2O [cytosol] + 6'-exomethylene-lovastatin-acid form [cytosol] → ADP [cytosol] + H+ [cytosol] + Pi [cytosol] + 6'-exomethylene-lovastatin-acid form [extracellular]
   Genes: Abcb1 [MGP_PahariEiJ_G0021731] or LOC110315904 [MGP_PahariEiJ_G0021732]

38. 6MELVACIDitr
   6'-exomethylene-lovastatin-acid form [endoplasmic reticulum] ⇌ 6'-exomethylene-lovastatin-acid form [cytosol]

39. 6MELVSTitr
   6'-exomethylene-lovastatin lactone form [endoplasmic reticulum] ⇌ 6'-exomethylene-lovastatin lactone form [cytosol]

40. exit of 6-hydroxy-fluvastatin-glucuronide into hepatic vein for excretion in urine (6OHFVSGLUtev)
   6-hydroxy-fluvastatin-glucuronide [cytosol] ⇌ 6-hydroxy-fluvastatin-glucuronide [extracellular]
   Evidence: PMID 8104114, 11368292

41. efflux of 6-hydroxy-fluvastatin into bile for excretion into faeces (6OHFVSteb)
   ATP [cytosol] + H2O [cytosol] + 6-hydroxy-fluvastatin [cytosol] → ADP [cytosol] + H+ [cytosol] + Pi [cytosol] + 6-hydroxy-fluvastatin [extracellular]
   Evidence: PMID 16046661, 16026004, 11368292

42. glucuronidation of 7-beta-OH-gliclazide-glucuronide in hepatocytes (7BHGLZGLChr)
   UDP-glucuronate + 7-beta-OH-gliclazide → H+ + UDP + 7-beta-OH-gliclazide-glucuronide  (endoplasmic reticulum)
   Evidence: PMID 3984386

43. 7BHGLZGLCitr
   7-beta-OH-gliclazide-glucuronide [endoplasmic reticulum] ⇌ 7-beta-OH-gliclazide-glucuronide [cytosol]

44. excretion of 7-beta-OH-gliclazide-glucuronide into bile (7BHGLZGLCABCt)
   ATP [cytosol] + H2O [cytosol] + 7-beta-OH-gliclazide-glucuronide [cytosol] → ADP [cytosol] + H+ [cytosol] + Pi [cytosol] + 7-beta-OH-gliclazide-glucuronide [extracellular]
   Evidence: PMID 1794262

45. excretion of 7-beta-OH-gliclazide-glucuronide into hepatic vein (7BHGLZGLCtev)
   7-beta-OH-gliclazide-glucuronide [cytosol] ⇌ 7-beta-OH-gliclazide-glucuronide [extracellular]
   Evidence: PMID 8825191

46. oxidation of 3-alpha-iso-pravastatin to 7-hydroxy-3-alpha-iso-pravastatin in hepatocytes (7HPVShc), EC 1.14.13.-
   H+ + NADPH + O2 + 3-alpha-iso-pravastatin → H2O + NADP+ + 7-hydroxy-3-alpha-iso-pravastatin  (endoplasmic reticulum)
   Genes: LOC110313181 [MGP_PahariEiJ_G0024471] or LOC110312811 [MGP_PahariEiJ_G0024587] or MGP_PahariEiJ_G0024588 or MGP_PahariEiJ_G0024589
   Evidence: PMID 9929499, 1680649, 9804052, 11192474

47. 7HPVSitr
   7-hydroxy-3-alpha-iso-pravastatin [endoplasmic reticulum] ⇌ 7-hydroxy-3-alpha-iso-pravastatin [cytosol]

48. efflux of 7-hydroxy-3-alpha-iso-pravastatin into bile (7HPVSteb)
   ATP [cytosol] + H2O [cytosol] + 7-hydroxy-3-alpha-iso-pravastatin [cytosol] → ADP [cytosol] + H+ [cytosol] + Pi [cytosol] + 7-hydroxy-3-alpha-iso-pravastatin [extracellular]
   Genes: Abcc2 [MGP_PahariEiJ_G0014476] or MGP_PahariEiJ_G0017261 or Abcb11 [MGP_PahariEiJ_G0025071]
   Evidence: PMID 16714062, 17177112

49. exit of 7-hydroxy-3-alpha-iso-pravastatin into hepatic vein (7HPVStev)
   7-hydroxy-3-alpha-iso-pravastatin [cytosol] ⇌ 7-hydroxy-3-alpha-iso-pravastatin [extracellular]
   Evidence: PMID 1680649, 11192473, 9804052, 16714062, 18563955

50. uptake of allopurinol by the enterocytes (ALLOP2tu)
   H+ [extracellular] + allopurinol [extracellular] → H+ [cytosol] + allopurinol [cytosol]
   Genes: Slc28a3 [MGP_PahariEiJ_G0019665]
   Evidence: PMID 17655371

51. oxidation of allopurinol to oxypurinol in hepatocytes (ALLOPOXDhep), EC 1.17.3.2, 1.2.3.1
   H2O + O2 + allopurinol → H2O2 + oxypurinol  (cytosol)
   Genes: Xdh [MGP_PahariEiJ_G0020858] or Aox1 [MGP_PahariEiJ_G0027397]
   Evidence: PMID 17655371

52. conjugation of oxypurinol to oxypurinol-1-riboside (OXYP1CONJ)
   oxypurinol + udp-ribose → H+ + UDP + oxypurinol-1-riboside  (cytosol)
   Evidence: PMID 17655371

53. release of oxypurinol-1-riboside into hepatic vein (OXYPR1tehv)
   oxypurinol-1-riboside [cytosol] ⇌ oxypurinol-1-riboside [extracellular]
   Evidence: PMID 17655371

54. conjugation of oxypurinol to oxypurinol-7-riboside (OXYP2CONJ)
   oxypurinol + udp-ribose → H+ + UDP + oxypurinol-7-riboside  (cytosol)
   Evidence: PMID 17655371

55. release of oxypurinol-7-riboside into hepatic vein (OXYPR7tehv)
   oxypurinol-7-riboside [cytosol] ⇌ oxypurinol-7-riboside [extracellular]
   Evidence: PMID 17655371

56. uptake of oxypurinol by hepatocytes (OXYPthc)
   oxypurinol [extracellular] ⇌ oxypurinol [cytosol]
   Genes: Slc22a7 [MGP_PahariEiJ_G0020662]
   Evidence: PMID 17655371

57. release of oxypurinol into portal blood (OXYPtepv)
   H+ [cytosol] + oxypurinol [cytosol] ⇌ H+ [extracellular] + oxypurinol [extracellular]
   Evidence: PMID 17655371

58. uptake of allopurinol by the hepatocytes (ALLOPtepvb)
   allopurinol [extracellular] ⇌ allopurinol [cytosol]
   Genes: Slc22a7 [MGP_PahariEiJ_G0020662]
   Evidence: PMID 17655371

59. uptake of allopurinol by the enterocytes (ALLOP1tu)
   Na+ [extracellular] + allopurinol [extracellular] → Na+ [cytosol] + allopurinol [cytosol]
   Genes: Slc28a1 [MGP_PahariEiJ_G0013138] or Slc28a3 [MGP_PahariEiJ_G0019665] or Slc28a2 [MGP_PahariEiJ_G0025658] or MGP_PahariEiJ_G0025659
   Evidence: PMID 14625347, 17722647

60. efflux of AM1Ac-cyclosporine into hepatic vein (AM1ACCStev)
   AM1Ac (cyclosporine) [cytosol] ⇌ AM1Ac (cyclosporine) [extracellular]
   Evidence: PMID 1788988, 8361996, 8595701, 3276417

61. efflux of AM1c-glucuronide into bile (AM1CGLCteb)
   ATP [cytosol] + H2O [cytosol] + AM1c-glucuronide (cyclosporine) [cytosol] → ADP [cytosol] + H+ [cytosol] + Pi [cytosol] + AM1c-glucuronide (cyclosporine) [extracellular]
   Evidence: PMID 8361996, 8595701, 3276417, 1788988

62. release of S-carboxy ibuprofen glucuronide into hepatic vein (CARBIBUP_SGLUthv)
   S-carboxy ibuprofen glucuronide [cytosol] ⇌ S-carboxy ibuprofen glucuronide [extracellular]
   Evidence: PMID 9515184

63. release of R-carboxy ibuprofen into hepatic vein (CARIBUP_Rthv)
   R-carboxy ibuprofen [cytosol] ⇌ R-carboxy ibuprofen [extracellular]
   Evidence: PMID 9515184

64. release of S-carboxy ibuprofen into hepatic vein (CARIBUP_Sthv)
   S-carboxy ibuprofen [cytosol] ⇌ S-carboxy ibuprofen [extracellular]
   Evidence: PMID 9515184

65. de-lactonization of cerivastatin-M31 to cerivastatin-M23 in hepatocytes (DELACCRVSM23hc)
   H+ + H2O + SAH + cerivastatin-M31 → SAM + cerivastatin-M23  (cytosol)
   Evidence: PMID 9172950, 11950779, 15801541

66. efflux of cerivastatin-M23 into bile (CRVSM23teb)
   ATP [cytosol] + H2O [cytosol] + cerivastatin-M23 [cytosol] → ADP [cytosol] + H+ [cytosol] + Pi [cytosol] + cerivastatin-M23 [extracellular]
   Genes: MGP_PahariEiJ_G0017261

67. exit of cerivastatin-M23 into hepatic vein (CRVSM23tev)
   cerivastatin-M23 [cytosol] ⇌ cerivastatin-M23 [extracellular]
   Evidence: PMID 10976657

68. exit of deoxy-fluvastatin-dinor into hepatic vein for excretion in urine (DEOXFVStev)
   deoxy-fluvastatin-dinor [cytosol] ⇌ deoxy-fluvastatin-dinor [extracellular]
   Evidence: PMID 8104114, 11368292

69. efflux of N-desisopropyl-fluvastatin into bile for excretion into faeces (DESFVSteb)
   ATP [cytosol] + H2O [cytosol] + N-desisopropyl-fluvastatin [cytosol] → ADP [cytosol] + H+ [cytosol] + Pi [cytosol] + N-desisopropyl-fluvastatin [extracellular]
   Evidence: PMID 16046661, 16026004, 11368292

70. efflux of 31-O-Desmethyl,19-Hydroxy,37, 39-Epoxy-tacrolimus into bile (EPOXTACteb)
   ATP [cytosol] + H2O [cytosol] + 31-O-Desmethyl,19-Hydroxy,37, 39-Epoxy-tacrolimus [cytosol] → ADP [cytosol] + H+ [cytosol] + Pi [cytosol] + 31-O-Desmethyl,19-Hydroxy,37, 39-Epoxy-tacrolimus [extracellular]
   Evidence: PMID 10348790, 17965516, 12190331, 7534100

71. exit of 31-O-Desmethyl,19-Hydroxy,37, 39-Epoxy-tacrolimus into hepatic vein (EPOXTACtev)
   31-O-Desmethyl,19-Hydroxy,37, 39-Epoxy-tacrolimus [cytosol] → 31-O-Desmethyl,19-Hydroxy,37, 39-Epoxy-tacrolimus [extracellular]
   Evidence: PMID 10348790, 17965516, 12190331, 7534100

72. exit of des-isopropyl-dihydro-fluvastatin-tetranor-glucuronide into hepatic vein for excretion in urine (FVSTETGLUtev)
   des-isopropyl-dihydro-fluvastatin-tetranor-glucuronide [cytosol] ⇌ des-isopropyl-dihydro-fluvastatin-tetranor-glucuronide [extracellular]
   Evidence: PMID 8104114, 11368292

73. exit of des-isopropyl-dihydro-fluvastatin-tetranor into hepatic vein for excretion in urine (FVSTETtev)
   des-isopropyl-dihydro-fluvastatin-tetranor [cytosol] ⇌ des-isopropyl-dihydro-fluvastatin-tetranor [extracellular]
   Evidence: PMID 8104114, 11368292

74. efflux of glucuronide-conjugate of 3-methoxy-acetaminophen into hepatic vein (GLC3MEACPtev)
   ATP [cytosol] + H2O [cytosol] + glucuronide-conjugate of 3-methoxy-acetaminophen [cytosol] → ADP [cytosol] + H+ [cytosol] + Pi [cytosol] + glucuronide-conjugate of 3-methoxy-acetaminophen [extracellular]
   Evidence: PMID 1026559, 11215692

75. efflux of glucuronide-thiomethyl-acetaminophen conjugate into hepatic vein (GTACMPtev)
   ATP [cytosol] + H2O [cytosol] + glucuronide-thiomethyl-acetaminophen conjugate [cytosol] → ADP [cytosol] + H+ [cytosol] + Pi [cytosol] + glucuronide-thiomethyl-acetaminophen conjugate [extracellular]
   Evidence: PMID 1026559, 11215692

76. uptake of ibuprofen-R into hepatocytes (IBUP_Rtdhep)
   urate [cytosol] + ibuprofen-R [extracellular] ⇌ urate [extracellular] + ibuprofen-R [cytosol]
   Evidence: PMID 9918568, 21389119, 10462545, 18309312, 12883891

77. thioesterification of ibuprofen_R in hepatocytes (IBUP_RASCL1hep), EC 6.2.1.3
   ATP + CoA + ibuprofen-R → AMP + PPi + ibuprofen-CoA-R form  (cytosol)
   Genes: Acsl1 [MGP_PahariEiJ_G0021500]
   Evidence: PMID 10725307, 1859831, 8381432, 18988084

78. chiral conversion of R to S form of iburpofen in hepatocytes (IBUP_Rshep), EC 5.1.99.4
   ibuprofen-CoA-R form ⇌ ibuprofen-CoA-S form  (cytosol)
   Genes: Amacr [MGP_PahariEiJ_G0016050]
   Evidence: PMID 8381432, 19949916

79. hydrolysis of ibuprofen-CoA in hepatocytes (IBUP_SACOT2), EC 3.1.2.2, 3.1.2.27, 3.1.2.-
   H2O + ibuprofen-CoA-S form → CoA + H+ + ibuprofen-S  (cytosol)
   Genes: Acot8 [MGP_PahariEiJ_G0026110] or Acot11 [MGP_PahariEiJ_G0028574] or MGP_PahariEiJ_G0029687 or LOC110324525 [MGP_PahariEiJ_G0029688] or LOC110324653 [MGP_PahariEiJ_G0029689] or LOC110324711 [MGP_PahariEiJ_G0029691]
   Evidence: PMID 9299485

80. biliary excretion of ibuprofen from hepatocytes (IBUP_Stbc)
   ATP [cytosol] + H2O [cytosol] + ibuprofen-S [cytosol] → ADP [cytosol] + H+ [cytosol] + Pi [cytosol] + ibuprofen-S [extracellular]
   Evidence: PMID 20032540

81. uptake of ibuprofen-S into hepatocytes (IBUP_Stdhep)
   urate [cytosol] + ibuprofen-S [extracellular] ⇌ urate [extracellular] + ibuprofen-S [cytosol]
   Evidence: PMID 9918568, 21389119, 10462545, 18309312, 12883891

82. passive diffusion of ibuprofen_S (IBUP_Stdu)
   ibuprofen-S [extracellular] ⇌ ibuprofen-S [cytosol]
   Evidence: PMID 20726987

83. IBUP Sitr (IBUP_Sitr)
   ibuprofen-S [cytosol] ⇌ ibuprofen-S [endoplasmic reticulum]

84. glucuronidation of ibuprofen in hepatocytes (IBUPGT_HEP), EC 2.4.1.17
   UDP-glucuronate + ibuprofen-S → UDP + ibuprofen acyl glucuronide  (endoplasmic reticulum)
   Genes: MGP_PahariEiJ_G0027629 or MGP_PahariEiJ_G0027630
   Evidence: PMID 21862693, 11154740, 10836148, 20926620

85. IBUPGLUCitr
   ibuprofen acyl glucuronide [endoplasmic reticulum] ⇌ ibuprofen acyl glucuronide [cytosol]

86. uptake of ibuprofen acyl glucuronide into hepatocytes (IBUPGLUCtchep)
   ibuprofen acyl glucuronide [extracellular] ⇌ ibuprofen acyl glucuronide [cytosol]

87. release of iboprofen acyl glucuronides into the portal blood (IBUPGLUCtpvb)
   ATP [cytosol] + H2O [cytosol] + ibuprofen acyl glucuronide [cytosol] → ADP [cytosol] + H+ [cytosol] + Pi [cytosol] + ibuprofen acyl glucuronide [extracellular]
   Evidence: PMID 19889793

88. oxidation of S-ibuprofen to 2-hydroxy-ibuprofen in heaptocytes (IBUP_SCYP2hep), EC 1.14.13.-, 1.14.14.1
   H+ + NADPH + O2 + ibuprofen-S → H2O + NADP+ + 2-hydroxy-S-ibuprofen  (endoplasmic reticulum)
   Genes: LOC110313181 [MGP_PahariEiJ_G0024471] or LOC110312811 [MGP_PahariEiJ_G0024587] or MGP_PahariEiJ_G0024588 or MGP_PahariEiJ_G0024589
   Evidence: PMID 9296349, 12296989, 18787056

89. glucuronidation of S-2-hydroxy ibuprofen (2HIBUP_SGLUhep), EC 2.4.1.17
   UDP-glucuronate + 2-hydroxy-S-ibuprofen → UDP + 2-hydroxy S-ibuprofen-glucuronide  (endoplasmic reticulum)
   Genes: MGP_PahariEiJ_G0027629 or MGP_PahariEiJ_G0027630
   Evidence: PMID 9515184

90. 2HIBUPGLUC Sitr (2HIBUPGLUC_Sitr)
   2-hydroxy S-ibuprofen-glucuronide [endoplasmic reticulum] ⇌ 2-hydroxy S-ibuprofen-glucuronide [cytosol]

91. release of 2-hydroxy S-ibuprofen-glucuronide into hepatic vein (2HIBUPGLUC_Sthv)
   2-hydroxy S-ibuprofen-glucuronide [cytosol] ⇌ 2-hydroxy S-ibuprofen-glucuronide [extracellular]
   Evidence: PMID 9515184

92. 2HIBUP Sitr (2HIBUP_Sitr)
   2-hydroxy-S-ibuprofen [endoplasmic reticulum] ⇌ 2-hydroxy-S-ibuprofen [cytosol]

93. release of S-2-hydroxy-ibuprofen into hepatic vein (2HIBUP_Sthv)
   2-hydroxy-S-ibuprofen [cytosol] ⇌ 2-hydroxy-S-ibuprofen [extracellular]
   Evidence: PMID 9515184

94. oxidation of S-ibuprofen to 3-hydroxy-ibuprofen in heaptocytes (IBUP_SCYP3hep), EC 1.14.13.-, 1.14.14.1
   H+ + NADPH + O2 + ibuprofen-S → H2O + NADP+ + 3-hydroxy S-ibuprofen  (endoplasmic reticulum)
   Genes: LOC110313181 [MGP_PahariEiJ_G0024471] or LOC110312811 [MGP_PahariEiJ_G0024587] or MGP_PahariEiJ_G0024588 or MGP_PahariEiJ_G0024589
   Evidence: PMID 9296349, 18787056

95. glucuronidation of S-3-hydroxy ibuprofen (3HIBUP_SGLUhep), EC 2.4.1.17
   UDP-glucuronate + 3-hydroxy S-ibuprofen → UDP + 3-hydroxy S-ibuprofen-glucuronide  (endoplasmic reticulum)
   Genes: MGP_PahariEiJ_G0027629 or MGP_PahariEiJ_G0027630
   Evidence: PMID 9515184

96. 3HIBUPGLUC Sitr (3HIBUPGLUC_Sitr)
   3-hydroxy S-ibuprofen-glucuronide [endoplasmic reticulum] ⇌ 3-hydroxy S-ibuprofen-glucuronide [cytosol]

97. release of 3-hydroxy S-ibuprofen-glucuronide into hepatic vein (3HIBUPGLUC_Sthv)
   3-hydroxy S-ibuprofen-glucuronide [cytosol] ⇌ 3-hydroxy S-ibuprofen-glucuronide [extracellular]
   Evidence: PMID 9515184

98. 3HIBUP Sitr (3HIBUP_Sitr)
   3-hydroxy S-ibuprofen [endoplasmic reticulum] ⇌ 3-hydroxy S-ibuprofen [cytosol]

99. release of S-3-hydroxy-ibuprofen into hepatic vein (3HIBUP_Sthv)
   3-hydroxy S-ibuprofen [cytosol] ⇌ 3-hydroxy S-ibuprofen [extracellular]
   Evidence: PMID 9515184

100. taurine conjugation of S-ibuprofen (IBUP_SCONJhep)
   taurine + ibuprofen-CoA-S form → CoA + H+ + taurine conjugate of S-ibuprofen  (cytosol)

101. release of taurine conjugate of S-ibuprofen into hepatic vein (TAURIBUP_Sthv)
   taurine conjugate of S-ibuprofen [cytosol] ⇌ taurine conjugate of S-ibuprofen [extracellular]
   Evidence: PMID 9515184

102. passive diffusion of ibuprofen_R (IBUP_Rtdu)
   ibuprofen-R [extracellular] ⇌ ibuprofen-R [cytosol]
   Evidence: PMID 20726987

103. IBUP Ritr (IBUP_Ritr)
   ibuprofen-R [cytosol] ⇌ ibuprofen-R [endoplasmic reticulum]

104. oxidation of R-ibuprofen to 2-hydroxy-ibuprofen in heaptocytes (IBUP_RCYP2hep), EC 1.14.13.-, 1.14.14.1
   H+ + NADPH + O2 + ibuprofen-R → H2O + NADP+ + 2-hydroxy-R-ibuprofen  (endoplasmic reticulum)
   Genes: LOC110313181 [MGP_PahariEiJ_G0024471] or LOC110312811 [MGP_PahariEiJ_G0024587] or MGP_PahariEiJ_G0024588 or MGP_PahariEiJ_G0024589
   Evidence: PMID 9296349, 18787056

105. 2HIBUP Ritr (2HIBUP_Ritr)
   2-hydroxy-R-ibuprofen [endoplasmic reticulum] ⇌ 2-hydroxy-R-ibuprofen [cytosol]

106. release of R-2-hydroxy-ibuprofen into hepatic vein (2HIBUP_Rthv)
   2-hydroxy-R-ibuprofen [cytosol] ⇌ 2-hydroxy-R-ibuprofen [extracellular]
   Evidence: PMID 9515184

107. oxidation of R-ibuprofen to 3-hydroxy-ibuprofen in heaptocytes (IBUP_RCYP3hep), EC 1.14.13.-, 1.14.14.1
   H+ + NADPH + O2 + ibuprofen-R → H2O + NADP+ + 3-hydroxy R-ibuprofen  (endoplasmic reticulum)
   Genes: LOC110313181 [MGP_PahariEiJ_G0024471] or LOC110312811 [MGP_PahariEiJ_G0024587] or MGP_PahariEiJ_G0024588 or MGP_PahariEiJ_G0024589
   Evidence: PMID 9296349, 18787056

108. 3HIBUP Ritr (3HIBUP_Ritr)
   3-hydroxy R-ibuprofen [endoplasmic reticulum] ⇌ 3-hydroxy R-ibuprofen [cytosol]

109. release of R-3-hydroxy-ibuprofen into hepatic vein (3HIBUP_Rthv)
   3-hydroxy R-ibuprofen [cytosol] ⇌ 3-hydroxy R-ibuprofen [extracellular]
   Evidence: PMID 9515184

110. uptake of Losartan-E3174 into hepatocytes via diffusion (LST4EXPTDhc)
   Losartan-E3174/ losartan-M6 [extracellular] ⇌ Losartan-E3174/ losartan-M6 [cytosol]
   Evidence: PMID 16029066

111. uptake of Losartan-E3174 into hepatocytes (LST4EXPthc)
   chloride [cytosol] + Losartan-E3174/ losartan-M6 [extracellular] ⇌ chloride [extracellular] + Losartan-E3174/ losartan-M6 [cytosol]
   Evidence: PMID 12024214

112. LST4EXPitr
   Losartan-E3174/ losartan-M6 [endoplasmic reticulum] ⇌ Losartan-E3174/ losartan-M6 [cytosol]

113. uptake of Losartan-N2-glucuronide / Losartan-M7 into hepatocytes (LSTNM7thc)
   chloride [cytosol] + Losartan-N2-glucuronide / Losartan-M7 [extracellular] ⇌ chloride [extracellular] + Losartan-N2-glucuronide / Losartan-M7 [cytosol]
   Evidence: PMID 12024214

114. uptake of Losartan-N2-glucuronide / Losartan-M7 into hepatocytes via diffusion (LSTNM7TDhc)
   Losartan-N2-glucuronide / Losartan-M7 [extracellular] ⇌ Losartan-N2-glucuronide / Losartan-M7 [cytosol]
   Evidence: PMID 16029066

115. LSTNM7itr
   Losartan-N2-glucuronide / Losartan-M7 [endoplasmic reticulum] ⇌ Losartan-N2-glucuronide / Losartan-M7 [cytosol]

116. uptake of losartan via antiport into enterocytes (LSTNRATt)
   chloride [cytosol] + Losartan [extracellular] ⇌ chloride [extracellular] + Losartan [cytosol]
   Evidence: PMID 12024214

117. efflux of losartan by P-gp from the enterocytes into lumen (LSTNtu), EC 3.6.3.44
   ATP [cytosol] + H2O [cytosol] + Losartan [cytosol] → ADP [cytosol] + H+ [cytosol] + Pi [cytosol] + Losartan [extracellular]
   Genes: Abcb1 [MGP_PahariEiJ_G0021731] or LOC110315904 [MGP_PahariEiJ_G0021732]
   Evidence: PMID 20103563

118. uptake of losartan via diffusion into enterocytes (LSTNtd)
   Losartan [extracellular] ⇌ Losartan [cytosol]
   Evidence: PMID 10725273, 18824524

119. LSTNitr
   Losartan [cytosol] ⇌ Losartan [endoplasmic reticulum]

120. oxidation of losartan to active metabolite EXP3174 (M6) in hepatocytes (LST4EXPhr), EC 1.14.13.-
   O2 + Losartan → H+ + H2O + Losartan-E3174/ losartan-M6  (endoplasmic reticulum)
   Genes: LOC110313181 [MGP_PahariEiJ_G0024471] or LOC110312811 [MGP_PahariEiJ_G0024587] or MGP_PahariEiJ_G0024588 or MGP_PahariEiJ_G0024589
   Evidence: PMID 16029066, 7736913, 1352222, 8529329, 7736926, 11408373

121. glucuronidation of losartan-M6 to losartan-M4 in hepatocytes (LSTNM4hr)
   UDP-glucuronate + Losartan-E3174/ losartan-M6 → UDP + Losartan-M4 (glucuronide derivative)  (endoplasmic reticulum)
   Evidence: PMID 16029066, 1352222, 18378273

122. LSTNM4itr
   Losartan-M4 (glucuronide derivative) [cytosol] ⇌ Losartan-M4 (glucuronide derivative) [endoplasmic reticulum]

123. formation of losartan-N1-glucuronide in hepatocytes (LSTN1GLUChr), EC 2.4.1.17
   UDP-glucuronate + Losartan → UDP + Losartan-N1-glucuronide  (endoplasmic reticulum)
   Genes: MGP_PahariEiJ_G0027629
   Evidence: PMID 18378273

124. LSTN1GLUCitr
   Losartan-N1-glucuronide [cytosol] ⇌ Losartan-N1-glucuronide [endoplasmic reticulum]

125. oxidation of losartan to Losartan-M1 in hepatocytes (LSTNM1hr), EC 1.14.13.-
   H+ + NADPH + O2 + Losartan → H2O + NADP+ + Losartan-M1  (endoplasmic reticulum)
   Genes: LOC110313181 [MGP_PahariEiJ_G0024471] or LOC110312811 [MGP_PahariEiJ_G0024587] or MGP_PahariEiJ_G0024588 or MGP_PahariEiJ_G0024589
   Evidence: PMID 16029066, 1352222, 18378273

126. LSTNM1itr
   Losartan-M1 [cytosol] ⇌ Losartan-M1 [endoplasmic reticulum]

127. oxidation of losartan to Losartan-M2 in hepatocytes (LSTNM2hr), EC 1.14.13.-
   H+ + NADPH + O2 + Losartan → H2O + NADP+ + Losartan-M2  (endoplasmic reticulum)
   Genes: LOC110313181 [MGP_PahariEiJ_G0024471] or LOC110312811 [MGP_PahariEiJ_G0024587] or MGP_PahariEiJ_G0024588 or MGP_PahariEiJ_G0024589
   Evidence: PMID 16029066, 1352222, 18378273

128. LSTNM2itr
   Losartan-M2 [cytosol] ⇌ Losartan-M2 [endoplasmic reticulum]

129. oxidation of losartan to Losartan-M5 in hepatocytes (LSTNM5hr), EC 1.14.13.-
   H+ + NADPH + O2 + Losartan → H2O + NADP+ + Losartan-M5  (endoplasmic reticulum)
   Genes: LOC110313181 [MGP_PahariEiJ_G0024471] or LOC110312811 [MGP_PahariEiJ_G0024587] or MGP_PahariEiJ_G0024588 or MGP_PahariEiJ_G0024589
   Evidence: PMID 16029066, 1352222, 18378273

130. LSTNM5itr
   Losartan-M5 [cytosol] ⇌ Losartan-M5 [endoplasmic reticulum]

131. glucuronidation of losartan to losartan-M7/Losartan-N2-glucuronide in hepatocytes (LSTNM7hr), EC 2.4.1.17
   UDP-glucuronate + Losartan → UDP + Losartan-N2-glucuronide / Losartan-M7  (endoplasmic reticulum)
   Genes: MGP_PahariEiJ_G0027629 or MGP_PahariEiJ_G0027630 or MGP_PahariEiJ_G0027632
   Evidence: PMID 16029066, 1352222, 18378273

132. efflux of Torasemide-M1 into hepatic vein (TMDM1OATt)
   chloride [extracellular] + Torasemide-M1 [cytosol] ⇌ chloride [cytosol] + Torasemide-M1 [extracellular]
   Evidence: PMID 9474471, 16934049, 10919840

133. efflux of Torasemide-M3 into hepatic vein (TMDM3OATt)
   chloride [extracellular] + Torasemide-M3 [cytosol] ⇌ chloride [cytosol] + Torasemide-M3 [extracellular]
   Evidence: PMID 9474471, 16934049, 10919840

134. efflux of Torasemide-M5 into hepatic vein (TMDM5OATt)
   chloride [extracellular] + Torasemide-M5 [cytosol] ⇌ chloride [cytosol] + Torasemide-M5 [extracellular]
   Evidence: PMID 9474471, 16934049, 10919840

135. efflux of Torasemide into hepatic vein (TMDOATtev)
   chloride [extracellular] + Torasemide [cytosol] ⇌ chloride [cytosol] + Torasemide [extracellular]
   Evidence: PMID 9474471, 16934049, 10919840

136. uptake of torasemide into enterocytes via antiport (TMDOATPtsc)
   HCO3- [cytosol] + Torasemide [extracellular] ⇌ HCO3- [extracellular] + Torasemide [cytosol]

137. uptake of 2-hydroxy-atorvastatin-acid into hepatocytes (2HATVACIDthc)
   HCO3- [cytosol] + 2-hydroxy-atorvastatin-acid / ortho-hydroxy-atorvastatin acid [extracellular] ⇌ HCO3- [extracellular] + 2-hydroxy-atorvastatin-acid / ortho-hydroxy-atorvastatin acid [cytosol]
   Genes: Slco2b1 [MGP_PahariEiJ_G0013253]
   Evidence: PMID 21942630

138. conversion of 2-hydroxy-atorvastatin-acid to its lactone form in hepatocytes (2HATVLAChc)
   ATP + 2-hydroxy-atorvastatin-acid / ortho-hydroxy-atorvastatin acid → AMP + PPi + 2-hydroxy-atorvastatin-lactone / ortho-hydroxy-atorvastatin lactone  (cytosol)
   Evidence: PMID 11038166, 14531725, 11950779

139. conversion of 2-hydroxy-atorvastatin-lactone to its acid form in hepatocytes (2HATVACIDhc), EC 3.1.1.2
   H2O + 2-hydroxy-atorvastatin-lactone / ortho-hydroxy-atorvastatin lactone → H+ + 2-hydroxy-atorvastatin-acid / ortho-hydroxy-atorvastatin acid  (cytosol)
   Genes: Pon3 [MGP_PahariEiJ_G0021837]
   Evidence: PMID 11038166, 14531725, 11950779

140. efflux of 2-hydroxy-atorvastatin-acid into bile (2HATVACIDteb)
   ATP [cytosol] + H2O [cytosol] + 2-hydroxy-atorvastatin-acid / ortho-hydroxy-atorvastatin acid [cytosol] → ADP [cytosol] + H+ [cytosol] + Pi [cytosol] + 2-hydroxy-atorvastatin-acid / ortho-hydroxy-atorvastatin acid [extracellular]
   Genes: Abcc2 [MGP_PahariEiJ_G0014476] or Abcb1 [MGP_PahariEiJ_G0021731] or LOC110315904 [MGP_PahariEiJ_G0021732]
   Evidence: PMID 17470524, 16258024

141. efflux of 2-hydroxy-atorvastatin-acid into portal blood (2HATVACIDtep)
   2-hydroxy-atorvastatin-acid / ortho-hydroxy-atorvastatin acid [cytosol] ⇌ 2-hydroxy-atorvastatin-acid / ortho-hydroxy-atorvastatin acid [extracellular]
   Evidence: PMID 14531725, 9804052, 12036392, 18720283

142. 2HATVACIDitr
   2-hydroxy-atorvastatin-acid / ortho-hydroxy-atorvastatin acid [endoplasmic reticulum] ⇌ 2-hydroxy-atorvastatin-acid / ortho-hydroxy-atorvastatin acid [cytosol]

143. efflux of 2-hydroxy-atorvastatin-lactone into bile (2HATVLACteb)
   ATP [cytosol] + H2O [cytosol] + 2-hydroxy-atorvastatin-lactone / ortho-hydroxy-atorvastatin lactone [cytosol] → ADP [cytosol] + H+ [cytosol] + Pi [cytosol] + 2-hydroxy-atorvastatin-lactone / ortho-hydroxy-atorvastatin lactone [extracellular]
   Genes: Abcc2 [MGP_PahariEiJ_G0014476] or Abcb1 [MGP_PahariEiJ_G0021731] or LOC110315904 [MGP_PahariEiJ_G0021732]
   Evidence: PMID 17470524, 16258024